Tetrahydrofolate interconversion in Sphingomonas rubra

Class: One-carbon metabolism. Proteins placed by automatic annotation (unreviewed entries).

Member: glycine hydroxymethyltransferase (EC 2.1.2.1); D-alanine 2-hydroxymethyltransferase (EC 2.1.2.7). Genes: glyA (SAMN04488241_10355, A0A1I5R7K1)
  (6R)-5,10-methylene-5,6,7,8-tetrahydrofolate + glycine + H2O = (6S)-5,6,7,8-tetrahydrofolate + L-serine [RHEA:15481]
  (6R)-5,10-methylene-5,6,7,8-tetrahydrofolate + D-alanine + H2O = 2-methylserine + (6S)-5,6,7,8-tetrahydrofolate [RHEA:10064]
Member: methylenetetrahydrofolate reductase (NADH) (EC 1.5.1.54); methylenetetrahydrofolate reductase [NAD(P)H] (EC 1.5.1.20). Genes: SAMN04488241_110134 (A0A1I5U5I8)
  (6S)-5-methyl-5,6,7,8-tetrahydrofolate + NAD(+) = (6R)-5,10-methylene-5,6,7,8-tetrahydrofolate + NADH + H(+) [RHEA:19821]
Member: methenyltetrahydrofolate cyclohydrolase (EC 3.5.4.9); methylenetetrahydrofolate dehydrogenase (NADP(+)) (EC 1.5.1.5). Genes: folD (SAMN04488241_10925, A0A1I5TST4)
  (6R)-5,10-methenyltetrahydrofolate + H2O = (6R)-10-formyltetrahydrofolate + H(+) [RHEA:23700]
  (6R)-5,10-methylene-5,6,7,8-tetrahydrofolate + NADP(+) = (6R)-5,10-methenyltetrahydrofolate + NADPH [RHEA:22812]
